Organism: Lotus japonicus
Source: PlantRegMap
Method: promoter scan with the factor's binding motif, no further support

Genes with the motif in their promoter (1199):
Lj0g3v0000189, Lj0g3v0003409, Lj0g3v0003689, Lj0g3v0004399, Lj0g3v0004679, Lj0g3v0005209, Lj0g3v0005389, Lj0g3v0006349, Lj0g3v0006429, Lj0g3v0006889, Lj0g3v0007009, Lj0g3v0008219, Lj0g3v0008599, Lj0g3v0008879, Lj0g3v0008899, Lj0g3v0009449, Lj0g3v0010819, Lj0g3v0011119, Lj0g3v0011449, Lj0g3v0011649, Lj0g3v0011669, Lj0g3v0012299, Lj0g3v0012309, Lj0g3v0012579, Lj0g3v0013359,
Lj0g3v0013439, Lj0g3v0013639, Lj0g3v0013749, Lj0g3v0013779, Lj0g3v0014059, Lj0g3v0014359, Lj0g3v0014869, Lj0g3v0014939, Lj0g3v0015109, Lj0g3v0015489, Lj0g3v0015829, Lj0g3v0016329, Lj0g3v0016899, Lj0g3v0017259, Lj0g3v0018969, Lj0g3v0019499, Lj0g3v0019729, Lj0g3v0021019, Lj0g3v0022079, Lj0g3v0022779, Lj0g3v0023209, Lj0g3v0023259, Lj0g3v0023269, Lj0g3v0023979, Lj0g3v0024149,
Lj0g3v0024689, Lj0g3v0024939, Lj0g3v0031199, Lj0g3v0031249, Lj0g3v0031269, Lj0g3v0033159, Lj0g3v0033189, Lj0g3v0033429, Lj0g3v0033989, Lj0g3v0034259, Lj0g3v0034629, Lj0g3v0037569, Lj0g3v0037579, Lj0g3v0038159, Lj0g3v0038899, Lj0g3v0038989, Lj0g3v0038999, Lj0g3v0039639, Lj0g3v0040229, Lj0g3v0041419, Lj0g3v0041429, Lj0g3v0042279, Lj0g3v0042289, Lj0g3v0042419, Lj0g3v0042469,
Lj0g3v0042799, Lj0g3v0045099, Lj0g3v0045239, Lj0g3v0045739, Lj0g3v0046129, Lj0g3v0046139, Lj0g3v0047399, Lj0g3v0048049, Lj0g3v0048059, Lj0g3v0049149, Lj0g3v0050119, Lj0g3v0054529, Lj0g3v0056329, Lj0g3v0056459, Lj0g3v0057529, Lj0g3v0057939, Lj0g3v0058059, Lj0g3v0059359, Lj0g3v0060079, Lj0g3v0060429, Lj0g3v0060709, Lj0g3v0060759, Lj0g3v0060949, Lj0g3v0060969, Lj0g3v0060979,
Lj0g3v0061059, Lj0g3v0061219, Lj0g3v0062969, Lj0g3v0063789, Lj0g3v0063809, Lj0g3v0065879, Lj0g3v0066989, Lj0g3v0068469, Lj0g3v0069089, Lj0g3v0072709, Lj0g3v0074999, Lj0g3v0075219, Lj0g3v0076199, Lj0g3v0076429, Lj0g3v0076809, Lj0g3v0077199, Lj0g3v0077219, Lj0g3v0077239, Lj0g3v0077619, Lj0g3v0078319, Lj0g3v0078509, Lj0g3v0078769, Lj0g3v0079239, Lj0g3v0080049, Lj0g3v0080579,
Lj0g3v0080789, Lj0g3v0080879, Lj0g3v0080969, Lj0g3v0081009, Lj0g3v0081019, Lj0g3v0081159, Lj0g3v0081599, Lj0g3v0082929, Lj0g3v0083059, Lj0g3v0083689, Lj0g3v0084399, Lj0g3v0084469, Lj0g3v0084569, Lj0g3v0084859, Lj0g3v0085829, Lj0g3v0085919, Lj0g3v0086069, Lj0g3v0086509, Lj0g3v0087029, Lj0g3v0087399, Lj0g3v0087709, Lj0g3v0088459, Lj0g3v0088469, Lj0g3v0088579, Lj0g3v0089459.2,
Lj0g3v0089629, Lj0g3v0089639, Lj0g3v0090159, Lj0g3v0090459, Lj0g3v0090609, Lj0g3v0092949, Lj0g3v0093149, Lj0g3v0093809, Lj0g3v0093909, Lj0g3v0093969, Lj0g3v0094599, Lj0g3v0095819, Lj0g3v0095939, Lj0g3v0097779, Lj0g3v0097909, Lj0g3v0098429, Lj0g3v0099219, Lj0g3v0099679, Lj0g3v0099719, Lj0g3v0099899, Lj0g3v0100669, Lj0g3v0100729, Lj0g3v0101929, Lj0g3v0102009, Lj0g3v0102019,
Lj0g3v0102509, Lj0g3v0103379, Lj0g3v0103899, Lj0g3v0103999, Lj0g3v0104589, Lj0g3v0105589, Lj0g3v0107379, Lj0g3v0107879, Lj0g3v0108029, Lj0g3v0108209, Lj0g3v0109059, Lj0g3v0110229, Lj0g3v0112769, Lj0g3v0113259, Lj0g3v0113279, Lj0g3v0114699, Lj0g3v0118309, Lj0g3v0118319, Lj0g3v0118699, Lj0g3v0118889, Lj0g3v0119689, Lj0g3v0119869, Lj0g3v0120479, Lj0g3v0120489, Lj0g3v0120949,
Lj0g3v0121169, Lj0g3v0121269, Lj0g3v0121749, Lj0g3v0121759, Lj0g3v0123359, Lj0g3v0124369, Lj0g3v0124929, Lj0g3v0125729, Lj0g3v0125859, Lj0g3v0126559, Lj0g3v0127079, Lj0g3v0127679, Lj0g3v0128299, Lj0g3v0129439, Lj0g3v0133239, Lj0g3v0136419, Lj0g3v0136689, Lj0g3v0136759, Lj0g3v0137009, Lj0g3v0137549, Lj0g3v0138329, Lj0g3v0139919, Lj0g3v0140909, Lj0g3v0141329, Lj0g3v0142009,
Lj0g3v0142319, Lj0g3v0142849, Lj0g3v0144109, Lj0g3v0144389, Lj0g3v0146849, Lj0g3v0149099, Lj0g3v0150169, Lj0g3v0151339, Lj0g3v0151599, Lj0g3v0153249, Lj0g3v0153469, Lj0g3v0153859, Lj0g3v0154539, Lj0g3v0154649, Lj0g3v0154879, Lj0g3v0156139, Lj0g3v0156839, Lj0g3v0157689, Lj0g3v0157909, Lj0g3v0159019, Lj0g3v0160699, Lj0g3v0161209, Lj0g3v0161639, Lj0g3v0161739, Lj0g3v0163009,
Lj0g3v0163169, Lj0g3v0163329, Lj0g3v0164159, Lj0g3v0165119, Lj0g3v0165419, Lj0g3v0167229, Lj0g3v0167649, Lj0g3v0168349, Lj0g3v0169259, Lj0g3v0169299, Lj0g3v0169309, Lj0g3v0169339, Lj0g3v0170519, Lj0g3v0170529, Lj0g3v0172039, Lj0g3v0172119, Lj0g3v0172449, Lj0g3v0173309, Lj0g3v0176079, Lj0g3v0176089, Lj0g3v0177949, Lj0g3v0178359, Lj0g3v0179349, Lj0g3v0180149, Lj0g3v0180459,
Lj0g3v0181089, Lj0g3v0182209, Lj0g3v0182269, Lj0g3v0183599, Lj0g3v0183609, Lj0g3v0183779, Lj0g3v0184639, Lj0g3v0185879, Lj0g3v0185889, Lj0g3v0187639, Lj0g3v0187659, Lj0g3v0188509, Lj0g3v0189779, Lj0g3v0189839, Lj0g3v0189849, Lj0g3v0190379, Lj0g3v0191209, Lj0g3v0191229, Lj0g3v0191579, Lj0g3v0193289, Lj0g3v0193349, Lj0g3v0193409, Lj0g3v0195359, Lj0g3v0197369, Lj0g3v0197699,
Lj0g3v0199519, Lj0g3v0199889, Lj0g3v0200769, Lj0g3v0201599, Lj0g3v0205109, Lj0g3v0206219, Lj0g3v0209089, Lj0g3v0209439, Lj0g3v0209449, Lj0g3v0210179, Lj0g3v0210389, Lj0g3v0211339, Lj0g3v0212049, Lj0g3v0213999, Lj0g3v0214439, Lj0g3v0214989, Lj0g3v0215679, Lj0g3v0217619, Lj0g3v0217669, Lj0g3v0217719, Lj0g3v0218249, Lj0g3v0218869, Lj0g3v0218939, Lj0g3v0219199, Lj0g3v0219799,
Lj0g3v0219809, Lj0g3v0221889, Lj0g3v0223339, Lj0g3v0223549, Lj0g3v0223559, Lj0g3v0223589, Lj0g3v0224499, Lj0g3v0224509, Lj0g3v0225589, Lj0g3v0225599, Lj0g3v0225869, Lj0g3v0227859, Lj0g3v0228139, Lj0g3v0229149, Lj0g3v0229799, Lj0g3v0231159, Lj0g3v0231169, Lj0g3v0231299, Lj0g3v0232079, Lj0g3v0233289, Lj0g3v0235459, Lj0g3v0235469, Lj0g3v0237029, Lj0g3v0238569, Lj0g3v0240989,
Lj0g3v0241389, Lj0g3v0241489, Lj0g3v0241739, Lj0g3v0241899, Lj0g3v0242199, Lj0g3v0242389, Lj0g3v0242499, Lj0g3v0243429, Lj0g3v0244379, Lj0g3v0245039, Lj0g3v0246289, Lj0g3v0250619, Lj0g3v0251189, Lj0g3v0251429, Lj0g3v0251439, Lj0g3v0251999, Lj0g3v0252049, Lj0g3v0252469, Lj0g3v0252989, Lj0g3v0254149, Lj0g3v0254779, Lj0g3v0255099, Lj0g3v0255379, Lj0g3v0255779, Lj0g3v0256989,
Lj0g3v0257229, Lj0g3v0257309, Lj0g3v0258239, Lj0g3v0258339, Lj0g3v0258879, Lj0g3v0258929, Lj0g3v0260389, Lj0g3v0264009, Lj0g3v0264039, Lj0g3v0264199, Lj0g3v0266319, Lj0g3v0266649, Lj0g3v0267299, Lj0g3v0267689, Lj0g3v0268589, Lj0g3v0268799, Lj0g3v0269009, Lj0g3v0272429, Lj0g3v0272729, Lj0g3v0273299, Lj0g3v0274069, Lj0g3v0275389, Lj0g3v0276059, Lj0g3v0276809, Lj0g3v0276889,
Lj0g3v0277439, Lj0g3v0278159, Lj0g3v0279469, Lj0g3v0280869, Lj0g3v0281449, Lj0g3v0281469, Lj0g3v0282099, Lj0g3v0282119, Lj0g3v0282189, Lj0g3v0284079, Lj0g3v0285859, Lj0g3v0286179, Lj0g3v0287709, Lj0g3v0288559, Lj1g3v0016530, Lj1g3v0027690, Lj1g3v0052310, Lj1g3v0114280, Lj1g3v0114290, Lj1g3v0130050, Lj1g3v0131180, Lj1g3v0162460, Lj1g3v0250210, Lj1g3v0270400, Lj1g3v0270420,
Lj1g3v0271590, Lj1g3v0415390, Lj1g3v0415610, Lj1g3v0452270, Lj1g3v0453370, Lj1g3v0579550, Lj1g3v0627610, Lj1g3v0693970, Lj1g3v0748100, Lj1g3v0775770, Lj1g3v0785850, Lj1g3v0886550, Lj1g3v0913260, Lj1g3v0913270, Lj1g3v0913320, Lj1g3v0948570, Lj1g3v0948750, Lj1g3v0984320, Lj1g3v1079150, Lj1g3v1079680, Lj1g3v1112780, Lj1g3v1112870, Lj1g3v1148640, Lj1g3v1148650, Lj1g3v1222390,
Lj1g3v1222530, Lj1g3v1222710, Lj1g3v1316880, Lj1g3v1317030, Lj1g3v1353680, Lj1g3v1363390, Lj1g3v1363400, Lj1g3v1386600, Lj1g3v1441370, Lj1g3v1548860, Lj1g3v1548900, Lj1g3v1559040, Lj1g3v1638660, Lj1g3v1648900, Lj1g3v1650210, Lj1g3v1720070, Lj1g3v1786410, Lj1g3v1787430, Lj1g3v1787630, Lj1g3v1788080, Lj1g3v1788240, Lj1g3v1810070, Lj1g3v1816550, Lj1g3v1841200, Lj1g3v1932460,
Lj1g3v2036750, Lj1g3v2068670, Lj1g3v2093410, Lj1g3v2093420, Lj1g3v2095760, Lj1g3v2124860, Lj1g3v2126040, Lj1g3v2138370, Lj1g3v2154470, Lj1g3v2162750, Lj1g3v2268370, Lj1g3v2294860, Lj1g3v2313120, Lj1g3v2375850, Lj1g3v2432890, Lj1g3v2534930, Lj1g3v2536120, Lj1g3v2546320, Lj1g3v2546330, Lj1g3v2608000, Lj1g3v2608070, Lj1g3v2608200, Lj1g3v2611330, Lj1g3v2611350, Lj1g3v2611360,
Lj1g3v2626290, Lj1g3v2627610, Lj1g3v2627620, Lj1g3v2628710, Lj1g3v2646150, Lj1g3v2659260, Lj1g3v2766570, Lj1g3v2807930, Lj1g3v2809410, Lj1g3v2940690, Lj1g3v2940700, Lj1g3v3023710, Lj1g3v3053670, Lj1g3v3115160, Lj1g3v3116450, Lj1g3v3234440, Lj1g3v3317410, Lj1g3v3328790, Lj1g3v3329920, Lj1g3v3330170, Lj1g3v3354430, Lj1g3v3381230, Lj1g3v3381390, Lj1g3v3438800, Lj1g3v3438970,
Lj1g3v3441620, Lj1g3v3554780, Lj1g3v3643320, Lj1g3v3646370, Lj1g3v3688890, Lj1g3v3704910, Lj1g3v3753740, Lj1g3v3768350, Lj1g3v3768350.2, Lj1g3v3768350.3, Lj1g3v3789390, Lj1g3v3892420, Lj1g3v3902630, Lj1g3v3902690, Lj1g3v3907770, Lj1g3v3948210, Lj1g3v3948220, Lj1g3v3974930, Lj1g3v3975050, Lj1g3v3975290, Lj1g3v3975630, Lj1g3v3979310, Lj1g3v4014000, Lj1g3v4059050, Lj1g3v4093380,
Lj1g3v4103710, Lj1g3v4226630, Lj1g3v4226910, Lj1g3v4252320, Lj1g3v4275520, Lj1g3v4372200, Lj1g3v4419880, Lj1g3v4419900, Lj1g3v4434240, Lj1g3v4450490, Lj1g3v4554560, Lj1g3v4554570, Lj1g3v4564980, Lj1g3v4575250, Lj1g3v4575260, Lj1g3v4579320, Lj1g3v4591180, Lj1g3v4615490, Lj1g3v4657810, Lj1g3v4693050, Lj1g3v4717260, Lj1g3v4717290, Lj1g3v4717300, Lj1g3v4718520, Lj1g3v4752720,
Lj1g3v4753230, Lj1g3v4753250, Lj1g3v4763790, Lj1g3v4764350, Lj1g3v4765190, Lj1g3v4790800, Lj1g3v4790810, Lj1g3v4807600, Lj1g3v4809890, Lj1g3v4830210, Lj1g3v4831740, Lj1g3v4863120, Lj1g3v4864260, Lj1g3v4865430, Lj1g3v4865440, Lj1g3v4865560, Lj1g3v4902140, Lj1g3v4919790, Lj1g3v4919950, Lj1g3v4921050, Lj1g3v4954940, Lj1g3v4955280, Lj1g3v4957670, Lj1g3v4957810, Lj1g3v5000610,
Lj1g3v5060340, Lj2g3v0000070, Lj2g3v0000190, Lj2g3v0000200, Lj2g3v0044820, Lj2g3v0044920, Lj2g3v0047140, Lj2g3v0105000, Lj2g3v0105010, Lj2g3v0136360, Lj2g3v0146550, Lj2g3v0146560, Lj2g3v0179300, Lj2g3v0205660, Lj2g3v0227200, Lj2g3v0237320, Lj2g3v0402990, Lj2g3v0415220, Lj2g3v0415300, Lj2g3v0439240, Lj2g3v0520140, Lj2g3v0523390, Lj2g3v0523400, Lj2g3v0605450, Lj2g3v0621780,
Lj2g3v0621870, Lj2g3v0632550, Lj2g3v0634930, Lj2g3v0636900, Lj2g3v0636910, Lj2g3v0658240, Lj2g3v0675870, Lj2g3v0690130, Lj2g3v0694530, Lj2g3v0704890, Lj2g3v0742000, Lj2g3v0766590, Lj2g3v0779490, Lj2g3v0808910, Lj2g3v0812020, Lj2g3v0813150, Lj2g3v0813200, Lj2g3v0824650, Lj2g3v0876710, Lj2g3v0894410, Lj2g3v0912030, Lj2g3v0915020, Lj2g3v0917350, Lj2g3v0921510, Lj2g3v0932770,
Lj2g3v0934030, Lj2g3v0945270, Lj2g3v1014140, Lj2g3v1014430, Lj2g3v1022630, Lj2g3v1022760, Lj2g3v1069050, Lj2g3v1069060, Lj2g3v1203470, Lj2g3v1252530, Lj2g3v1338900, Lj2g3v1349280, Lj2g3v1364760, Lj2g3v1389310, Lj2g3v1389430, Lj2g3v1403750, Lj2g3v1438500, Lj2g3v1457530, Lj2g3v1457540, Lj2g3v1467960, Lj2g3v1467970, Lj2g3v1468150, Lj2g3v1469780, Lj2g3v1509550, Lj2g3v1549510,
Lj2g3v1561930, Lj2g3v1574170, Lj2g3v1574290, Lj2g3v1613100, Lj2g3v1644340, Lj2g3v1718670, Lj2g3v1734820, Lj2g3v1744980, Lj2g3v1877690, Lj2g3v1877700, Lj2g3v1892030, Lj2g3v1902120, Lj2g3v1968450, Lj2g3v1983990, Lj2g3v1985190, Lj2g3v1989190, Lj2g3v2001840, Lj2g3v2001900, Lj2g3v2002890, Lj2g3v2085460, Lj2g3v2124660, Lj2g3v2171730, Lj2g3v2183220, Lj2g3v2197620, Lj2g3v2222870,
Lj2g3v2414560, Lj2g3v2414620, Lj2g3v2414660, Lj2g3v2414670, Lj2g3v2485690, Lj2g3v2508990, Lj2g3v2537570, Lj2g3v2584480, Lj2g3v2614060, Lj2g3v2703390, Lj2g3v2704420, Lj2g3v2771120, Lj2g3v2771200, Lj2g3v2794580, Lj2g3v2843680, Lj2g3v2856000, Lj2g3v2899880, Lj2g3v2902520, Lj2g3v2904750, Lj2g3v2904770, Lj2g3v2904780, Lj2g3v2927440, Lj2g3v2985960, Lj2g3v3007440, Lj2g3v3055320,
Lj2g3v3133700, Lj2g3v3164080, Lj2g3v3244690, Lj2g3v3245700, Lj2g3v3248930, Lj2g3v3261210, Lj2g3v3338940, Lj2g3v3339340, Lj2g3v3413360, Lj2g3v3413390, Lj3g3v0028570, Lj3g3v0029610, Lj3g3v0105880, Lj3g3v0139420, Lj3g3v0259410, Lj3g3v0290000, Lj3g3v0290030, Lj3g3v0290040, Lj3g3v0306870, Lj3g3v0310040, Lj3g3v0312090, Lj3g3v0312100, Lj3g3v0381750, Lj3g3v0382760, Lj3g3v0382770,
Lj3g3v0397080, Lj3g3v0397420, Lj3g3v0419510, Lj3g3v0424060, Lj3g3v0424080, Lj3g3v0428780, Lj3g3v0429510, Lj3g3v0461010, Lj3g3v0478170, Lj3g3v0488350, Lj3g3v0512950, Lj3g3v0537380, Lj3g3v0563890, Lj3g3v0642520, Lj3g3v0652750, Lj3g3v0719810, Lj3g3v0765990, Lj3g3v0797550, Lj3g3v0807780, Lj3g3v0821130, Lj3g3v0821150, Lj3g3v0821330, Lj3g3v0821340, Lj3g3v0937600, Lj3g3v0938080,
Lj3g3v0938090, Lj3g3v0950720, Lj3g3v0950760, Lj3g3v0965390, Lj3g3v0965500, Lj3g3v0965970, Lj3g3v1010920, Lj3g3v1010930, Lj3g3v1012200, Lj3g3v1059130, Lj3g3v1061490, Lj3g3v1086220, Lj3g3v1101590, Lj3g3v1101730, Lj3g3v1113100, Lj3g3v1113600, Lj3g3v1114700, Lj3g3v1132680, Lj3g3v1132690, Lj3g3v1238810, Lj3g3v1261170, Lj3g3v1297070, Lj3g3v1403880, Lj3g3v1404100, Lj3g3v1404110,
Lj3g3v1441320, Lj3g3v1631910, Lj3g3v1642070, Lj3g3v1666260, Lj3g3v1773040, Lj3g3v1800430, Lj3g3v1906550, Lj3g3v1983440, Lj3g3v2172730, Lj3g3v2174840, Lj3g3v2188100, Lj3g3v2236920, Lj3g3v2309980, Lj3g3v2316630, Lj3g3v2318310, Lj3g3v2362140, Lj3g3v2441870, Lj3g3v2515320, Lj3g3v2517600, Lj3g3v2520120, Lj3g3v2521130, Lj3g3v2531170, Lj3g3v2576720, Lj3g3v2692920, Lj3g3v2693140,
Lj3g3v2838530, Lj3g3v2861380, Lj3g3v2906320, Lj3g3v2920940, Lj3g3v2993430, Lj3g3v2996000, Lj3g3v2996030, Lj3g3v3006140, Lj3g3v3006150, Lj3g3v3032060, Lj3g3v3053390, Lj3g3v3053400, Lj3g3v3068990, Lj3g3v3085660, Lj3g3v3119770, Lj3g3v3165160, Lj3g3v3336080, Lj3g3v3336310, Lj3g3v3338310, Lj3g3v3363530, Lj3g3v3376250, Lj3g3v3376510, Lj3g3v3475690, Lj3g3v3475700, Lj3g3v3500070,
Lj3g3v3500120, Lj3g3v3500170, Lj3g3v3527110, Lj3g3v3527290, Lj3g3v3527520, Lj3g3v3527540, Lj3g3v3557170, Lj3g3v3557180, Lj3g3v3579380, Lj3g3v3700180, Lj3g3v3776630, Lj4g3v0072250, Lj4g3v0072320, Lj4g3v0072330, Lj4g3v0096260, Lj4g3v0147770, Lj4g3v0148850, Lj4g3v0149180, Lj4g3v0149320, Lj4g3v0210410, Lj4g3v0210880, Lj4g3v0210920, Lj4g3v0210950, Lj4g3v0214760, Lj4g3v0215500,
Lj4g3v0215540, Lj4g3v0215560, Lj4g3v0254390, Lj4g3v0281190, Lj4g3v0299420, Lj4g3v0385940, Lj4g3v0386200, Lj4g3v0386210, Lj4g3v0387230, Lj4g3v0412610, Lj4g3v0423150, Lj4g3v0445490, Lj4g3v0445510, Lj4g3v0462670, Lj4g3v0473090, Lj4g3v0473230, Lj4g3v0473240, Lj4g3v0473440, Lj4g3v0484880, Lj4g3v0484890, Lj4g3v0484960, Lj4g3v0486120, Lj4g3v0496810, Lj4g3v0575440, Lj4g3v0620460,
Lj4g3v0620610, Lj4g3v0620650, Lj4g3v0630980, Lj4g3v0654290, Lj4g3v0654380, Lj4g3v0654390, Lj4g3v0654870, Lj4g3v0679870, Lj4g3v0758190, Lj4g3v0772180, Lj4g3v0816930, Lj4g3v0877810, Lj4g3v0948900, Lj4g3v1037510, Lj4g3v1073430, Lj4g3v1085090, Lj4g3v1108000, Lj4g3v1130590, Lj4g3v1152940, Lj4g3v1201910, Lj4g3v1273520, Lj4g3v1273580, Lj4g3v1286220, Lj4g3v1287370, Lj4g3v1314990,
Lj4g3v1316250, Lj4g3v1328820, Lj4g3v1330020, Lj4g3v1330540, Lj4g3v1330700, Lj4g3v1332750, Lj4g3v1335450, Lj4g3v1388490, Lj4g3v1388850, Lj4g3v1388950, Lj4g3v1389140, Lj4g3v1440640, Lj4g3v1635310, Lj4g3v1670980, Lj4g3v1709680, Lj4g3v1880320, Lj4g3v1880970, Lj4g3v1881530, Lj4g3v1894860, Lj4g3v1972140, Lj4g3v1983310, Lj4g3v2013050, Lj4g3v2020450, Lj4g3v2023920, Lj4g3v2120340,
Lj4g3v2121650, Lj4g3v2139470, Lj4g3v2175030, Lj4g3v2175040, Lj4g3v2215570, Lj4g3v2226750, Lj4g3v2253500, Lj4g3v2295550, Lj4g3v2311360, Lj4g3v2312390, Lj4g3v2348010, Lj4g3v2366260, Lj4g3v2366270, Lj4g3v2406420, Lj4g3v2406430, Lj4g3v2406440, Lj4g3v2412630, Lj4g3v2446220, Lj4g3v2604170, Lj4g3v2730360, Lj4g3v2753030, Lj4g3v2826820, Lj4g3v2871880, Lj4g3v2917610, Lj4g3v2951120,
Lj4g3v2951200, Lj4g3v2991210, Lj4g3v3004120, Lj4g3v3015140, Lj4g3v3019470, Lj4g3v3058230, Lj4g3v3060470, Lj4g3v3061530, Lj4g3v3081710, Lj4g3v3099320, Lj4g3v3113340, Lj4g3v3114040, Lj4g3v3114560, Lj5g3v0101610, Lj5g3v0103680, Lj5g3v0106090, Lj5g3v0108410, Lj5g3v0243280, Lj5g3v0255800, Lj5g3v0265890, Lj5g3v0296060, Lj5g3v0296230, Lj5g3v0309100, Lj5g3v0309110, Lj5g3v0380090,
Lj5g3v0391280, Lj5g3v0391450, Lj5g3v0444870, Lj5g3v0465950, Lj5g3v0484860, Lj5g3v0508230, Lj5g3v0528710, Lj5g3v0528720, Lj5g3v0529470, Lj5g3v0609940, Lj5g3v0612040, Lj5g3v0614610, Lj5g3v0614620, Lj5g3v0614850, Lj5g3v0615160, Lj5g3v0615620, Lj5g3v0626500, Lj5g3v0670000, Lj5g3v0746950, Lj5g3v0747120, Lj5g3v0841120, Lj5g3v0845580, Lj5g3v0845590, Lj5g3v0856890, Lj5g3v0873200,
Lj5g3v0875480, Lj5g3v0875690, Lj5g3v0875740, Lj5g3v0878390, Lj5g3v0889450, Lj5g3v0962780, Lj5g3v0976230, Lj5g3v1003190, Lj5g3v1004010, Lj5g3v1014730, Lj5g3v1015050, Lj5g3v1015150, Lj5g3v1015250, Lj5g3v1015260, Lj5g3v1015290, Lj5g3v1050300, Lj5g3v1073720, Lj5g3v1093980, Lj5g3v1118350, Lj5g3v1131730, Lj5g3v1145220, Lj5g3v1167350, Lj5g3v1168760, Lj5g3v1171150, Lj5g3v1174210,
Lj5g3v1176710, Lj5g3v1190140, Lj5g3v1204440, Lj5g3v1204450, Lj5g3v1204460, Lj5g3v1207750, Lj5g3v1208390, Lj5g3v1224670, Lj5g3v1237810, Lj5g3v1341920, Lj5g3v1341940, Lj5g3v1381570, Lj5g3v1427690, Lj5g3v1427750, Lj5g3v1463400, Lj5g3v1463410, Lj5g3v1498040, Lj5g3v1498100, Lj5g3v1530100, Lj5g3v1653110, Lj5g3v1696710, Lj5g3v1696720, Lj5g3v1696760, Lj5g3v1696830, Lj5g3v1696930,
Lj5g3v1697170, Lj5g3v1697800, Lj5g3v1723710, Lj5g3v1774570, Lj5g3v1796820, Lj5g3v1811630, Lj5g3v1811640, Lj5g3v1849520, Lj5g3v1865690, Lj5g3v1871840, Lj5g3v1875240, Lj5g3v1915200, Lj5g3v1949770, Lj5g3v1957020, Lj5g3v1988690, Lj5g3v2013640, Lj5g3v2014050, Lj5g3v2029530, Lj5g3v2099620, Lj5g3v2099670, Lj5g3v2099750, Lj5g3v2112260, Lj5g3v2165010, Lj5g3v2166050, Lj5g3v2179670,
Lj5g3v2241210, Lj5g3v2242520, Lj5g3v2243530, Lj5g3v2243540, Lj5g3v2244630, Lj5g3v2259680, Lj5g3v2259690, Lj5g3v2266340, Lj5g3v2298110, Lj5g3v2302970, Lj6g3v0000190, Lj6g3v0029980, Lj6g3v0030110, Lj6g3v0040200, Lj6g3v0098650, Lj6g3v0156020, Lj6g3v0184220, Lj6g3v0184250, Lj6g3v0217000, Lj6g3v0217220, Lj6g3v0315180, Lj6g3v0315190, Lj6g3v0388060, Lj6g3v0411660, Lj6g3v0433890,
Lj6g3v0451100, Lj6g3v0523970, Lj6g3v0528350, Lj6g3v0528380, Lj6g3v0574980, Lj6g3v0608280, Lj6g3v0609660, Lj6g3v0610930, Lj6g3v0673210, Lj6g3v0727780, Lj6g3v0760340, Lj6g3v0776000, Lj6g3v0776060, Lj6g3v0776070, Lj6g3v0776090, Lj6g3v0815740, Lj6g3v0815930, Lj6g3v0842470, Lj6g3v0842480, Lj6g3v0857600, Lj6g3v0884300, Lj6g3v0897590, Lj6g3v0920440, Lj6g3v0920450, Lj6g3v0920980,
Lj6g3v0925590, Lj6g3v0927090, Lj6g3v0936940, Lj6g3v0963660, Lj6g3v1008130, Lj6g3v1018400, Lj6g3v1055590, Lj6g3v1065950, Lj6g3v1093600, Lj6g3v1138630, Lj6g3v1139650, Lj6g3v1190930, Lj6g3v1211730, Lj6g3v1216030, Lj6g3v1372050, Lj6g3v1372060, Lj6g3v1464010, Lj6g3v1527000, Lj6g3v1586670, Lj6g3v1587680, Lj6g3v1692380, Lj6g3v1692680, Lj6g3v1705080, Lj6g3v1742790, Lj6g3v1753270,
Lj6g3v1825320, Lj6g3v1880110, Lj6g3v1887900, Lj6g3v1900330, Lj6g3v1946480, Lj6g3v1965300, Lj6g3v1967060, Lj6g3v1972260, Lj6g3v1984520, Lj6g3v2006070, Lj6g3v2006470, Lj6g3v2006530, Lj6g3v2017460, Lj6g3v2019740, Lj6g3v2042970, Lj6g3v2055760, Lj6g3v2079240, Lj6g3v2116800, Lj6g3v2130160, Lj6g3v2203700, Lj6g3v2218200, Lj6g3v2222060, Lj6g3v2245580, Lj6g3v2272090

Regulon: Lj1g3v0162600 targets
